AMP biosynthesis via salvage pathway in Butyrivibrio hungatei

Class: Purine metabolism. Proteins placed by automatic annotation (unreviewed entries).

Sub-pathway: AMP from ADP
Step 1 of 1: adenylate kinase (EC 2.7.4.3). Genes: adk (bhn_I2053, A0A1D9P3A0), adk (SAMN02910451_02155, A0A1G5EY69)
  AMP + ATP = 2 ADP [RHEA:12973]

Sub-pathway: AMP from adenine
Step 1 of 1: adenine phosphoribosyltransferase (EC 2.4.2.7). Genes: apt (bhn_I1457, A0A1D9P1N9), apt (SAMN02910451_00510, A0A1G5B3K2)
  AMP + diphosphate = 5-phospho-alpha-D-ribose 1-diphosphate + adenine [RHEA:16609]
